L-threonine biosynthesis in Liquorilactobacillus satsumensis DSM 16230 = JCM 12392

Class: Amino-acid biosynthesis. Proteins placed by automatic annotation (unreviewed entries).

Sub-pathway: L-threonine from L-aspartate
Step 1 of 5: aspartate kinase (EC 2.7.2.4). Genes: FD50_GL002447 (A0A0R1V314)
  L-aspartate + ATP = 4-phospho-L-aspartate + ADP [RHEA:23776]
Step 2 of 5: aspartate-semialdehyde dehydrogenase (EC 1.2.1.11). Genes: asd (FD50_GL002497, A0A0R1V2Y4)
  L-aspartate 4-semialdehyde + phosphate + NADP(+) = 4-phospho-L-aspartate + NADPH + H(+) [RHEA:24284]
Step 3 of 5: homoserine dehydrogenase (EC 1.1.1.3). Genes: FD50_GL000785 (A0A0R1UYX5)
  L-homoserine + NADP(+) = L-aspartate 4-semialdehyde + NADPH + H(+) [RHEA:15761]
Step 4 of 5: homoserine kinase (EC 2.7.1.39). Genes: thrB (FD50_GL000786, A0A0R1V571)
  L-homoserine + ATP = O-phospho-L-homoserine + ADP + H(+) [RHEA:13985]
